MapMan bin: Nutrient uptake > metal homeostasis > iron > chelation-based strategy uptake > phytosiderophore biosynthesis > nicotianamine amino transferase
Species: Triticum aestivum
Database: MapMan bin assignment (PLAZA 5.0)
Identifier: 25.4.2.2.1.2
Parent bin: Nutrient uptake > metal homeostasis > iron > chelation-based strategy uptake > phytosiderophore biosynthesis

Genes assigned to this bin (5):
LOC123136500, LOC123059564, LOC123093828, LOC123154591, LOC123182310
